Receptor: LDLR
Organism: Macaca mulatta

Ligands in cell-cell communication lists:
- APOA1 (Apolipoprotein A-I): listed by ConnectomeDB2025; inferred from the human pair; PMID 16150825
- APOB: listed by ConnectomeDB2025; inferred from the human pair; PMID 11327878, 12031600
- APOC3: listed by ConnectomeDB2025; inferred from the human pair; PMID 27400128
- APOE (Apolipoprotein E): listed by ConnectomeDB2025; inferred from the human pair; PMID 12036962
- ASGR1: listed by ConnectomeDB2025; inferred from the human pair; PMID 34508778
- F8: listed by ConnectomeDB2025; inferred from the human pair; PMID 15840700
- LRPAP1: listed by ConnectomeDB2025; inferred from the human pair; PMID 7822276
- PF4: listed by ConnectomeDB2025; inferred from the human pair; PMID 11986215